A KEGG organism pathway
Organism: Leptospira noguchii (Prokaryotes > Bacteria > Spirochaetota > Leptospira)
Genes are placed on KEGG's reference pathway by orthology. The organism may not use every step.

[Reaction sequence 1]
1. Pyruvate + Thiamin diphosphate => 2-(alpha-Hydroxyethyl)thiamine diphosphate. Pyruvate + Thiamin diphosphate <=> 2-(alpha-Hydroxyethyl)thiamine diphosphate + CO2 (R00014, EC 1.2.4.1). Catalysed by pyruvate dehydrogenase E1 component subunit alpha: pdhA (MAL08_09195); pyruvate dehydrogenase E1 component subunit beta: MAL08_09200.
2. 2-(alpha-Hydroxyethyl)thiamine diphosphate + Enzyme N6-(lipoyl)lysine <=> [Dihydrolipoyllysine-residue acetyltransferase] S-acetyldihydrolipoyllysine + Thiamin diphosphate (R03270, EC 1.2.4.1). Catalysed by pyruvate dehydrogenase E1 component subunit alpha: pdhA; pyruvate dehydrogenase E1 component subunit beta: MAL08_09200.
3. [Dihydrolipoyllysine-residue acetyltransferase] S-acetyldihydrolipoyllysine <=> Acetyl-CoA + Enzyme N6-(dihydrolipoyl)lysine. Acetyl-CoA + Enzyme N6-(dihydrolipoyl)lysine <=> CoA + [Dihydrolipoyllysine-residue acetyltransferase] S-acetyldihydrolipoyllysine (R02569, EC 2.3.1.12). Catalysed by pyruvate dehydrogenase E2 component (dihydrolipoyllysine-residue acetyltransferase): MAL08_09205.
- Alternative to steps 1-3: Pyruvate => Acetyl-CoA. Pyruvate + CoA + NAD+ <=> Acetyl-CoA + CO2 + NADH + H+ (R00209, EC 1.2.1.104). Catalysed by pyruvate dehydrogenase E1 component subunit alpha: pdhA; pyruvate dehydrogenase E1 component subunit beta: MAL08_09200; dihydrolipoyl dehydrogenase: lpdA (MAL08_06015), lpdA (MAL08_12425); pyruvate dehydrogenase E2 component (dihydrolipoyllysine-residue acetyltransferase): MAL08_09205.
4. Enzyme N6-(dihydrolipoyl)lysine <=> Enzyme N6-(lipoyl)lysine. Enzyme N6-(dihydrolipoyl)lysine + NAD+ <=> Enzyme N6-(lipoyl)lysine + NADH + H+ (R07618, EC 1.8.1.4). Catalysed by dihydrolipoyl dehydrogenase: lpdA.

[Further reactions]
- (S)-Malate <=> Pyruvate + CO2. (S)-Malate + NADP+ <=> Pyruvate + CO2 + NADPH + H+ (R00216, EC 1.1.1.40). Catalysed by malate dehydrogenase (oxaloacetate-decarboxylating)(NADP+): MAL08_00810.
- Oxaloacetate <=> (S)-Malate. (S)-Malate + NAD+ <=> Oxaloacetate + NADH + H+ (R00342, EC 1.1.1.37). Catalysed by malate dehydrogenase: MAL08_09555.
- Phosphoenolpyruvate => Pyruvate. ATP + Pyruvate <=> ADP + Phosphoenolpyruvate (R00200, EC 2.7.1.40). Catalysed by pyruvate kinase: pyk (MAL08_05685), pyk (MAL08_19350).
- Acetyl phosphate => Acetate. Acetyl phosphate + H2O <=> Acetate + Orthophosphate (R00317, EC 3.6.1.7). Catalysed by acylphosphatase: MAL08_01555.
- Acetate <=> Acetyl adenylate. ATP + Acetate <=> Diphosphate + Acetyl adenylate (R00316, EC 6.2.1.1). Catalysed by acetyl-CoA synthetase: acs (MAL08_17285).
- Acetyl adenylate <=> Acetyl-CoA. Acetyl adenylate + CoA <=> AMP + Acetyl-CoA (R00236, EC 6.2.1.1). Catalysed by acetyl-CoA synthetase: acs.
- Acetyl-CoA => Acetoacetyl-CoA. 2 Acetyl-CoA <=> CoA + Acetoacetyl-CoA (R00238, EC 2.3.1.9). Catalysed by acetyl-CoA C-acetyltransferase: MAL08_13435, MAL08_16745.
- Acetyl-CoA => alpha-Isopropylmalate. alpha-Isopropylmalate + CoA <=> Acetyl-CoA + 3-Methyl-2-oxobutanoic acid + H2O (R01213, EC 2.3.3.13). Catalysed by 2-isopropylmalate synthase: MAL08_02820.
- Oxaloacetate <=> Phosphoenolpyruvate. ATP + Oxaloacetate <=> ADP + Phosphoenolpyruvate + CO2 (R00341, EC 4.1.1.49). Catalysed by phosphoenolpyruvate carboxykinase (ATP): pckA (MAL08_01110).
- Phosphoenolpyruvate => Pyruvate. Nucleoside triphosphate + Pyruvate <=> NDP + Phosphoenolpyruvate (R02320, EC 2.7.1.40). Catalysed by pyruvate kinase: pyk.
- (S)-Malate <=> Fumarate. (S)-Malate <=> Fumarate + H2O (R01082, EC 4.2.1.2). Catalysed by fumarate hydratase, class II: fumC (MAL08_00820).
- Acetaldehyde <=> Acetate. Acetaldehyde + NAD+ + H2O <=> Acetate + NADH + H+ (R00710, EC 1.2.1.3). Catalysed by aldehyde dehydrogenase (NAD+): MAL08_13855.
- Ethanol <=> Acetaldehyde. Ethanol + NAD+ <=> Acetaldehyde + NADH + H+ (R00754, EC 1.1.1.1). Catalysed by alcohol dehydrogenase, propanol-preferring: MAL08_04005.
- (R)-S-Lactoylglutathione => (R)-Lactate. (R)-S-Lactoylglutathione + H2O <=> Glutathione + (R)-Lactate (R01736, EC 3.1.2.6). Catalysed by hydroxyacylglutathione hydrolase: MAL08_09655.
- (R)-S-Lactoylglutathione <=> Methylglyoxal. (R)-S-Lactoylglutathione <=> Glutathione + Methylglyoxal (R02530, EC 4.4.1.5). Catalysed by lactoylglutathione lyase: MAL08_06500.

Name of this pathway: Pyruvate metabolism - Leptospira noguchii
KEGG pathway lno00620
Class: Metabolism > Carbohydrate metabolism

[Modules complete in this genome]
- Pyruvate oxidation, pyruvate => acetyl-CoA (M00307)
